L-threonine biosynthesis in Deefgea piscis

Class: Amino-acid biosynthesis. Proteins placed by automatic annotation (unreviewed entries).

Sub-pathway: L-threonine from L-aspartate
Step 1 of 5: aspartate kinase (EC 2.7.2.4). Genes: HQN60_09355 (A0A6M8SW57)
  L-aspartate + ATP = 4-phospho-L-aspartate + ADP [RHEA:23776]
Step 2 of 5: aspartate-semialdehyde dehydrogenase (EC 1.2.1.11). Genes: asd (HQN60_01570, A0A6M8SPQ6)
  L-aspartate 4-semialdehyde + phosphate + NADP(+) = 4-phospho-L-aspartate + NADPH + H(+) [RHEA:24284]
Step 4 of 5: homoserine kinase (EC 2.7.1.39). Genes: thrB (HQN60_06965, A0A6M8SXM0)
  L-homoserine + ATP = O-phospho-L-homoserine + ADP + H(+) [RHEA:13985]
Step 5 of 5: threonine synthase (EC 4.2.3.1). Genes: HQN60_09235 (A0A6M8SYK4)
  O-phospho-L-homoserine + H2O = L-threonine + phosphate [RHEA:10840]

Not placed at a step:
Other members. Genes: HQN60_09245 (A0A6M8SW38)
